# Protein biosynthesis > translation initiation > Pre-Initiation Complex (PIC) module > eIF3 mRNA-to-PIC binding complex > component eIF3e

Organism: Tripterygium wilfordii
Source: MapMan bin assignment (PLAZA 5.0)

Genes assigned to this bin (2):
- TWI77G0522
- TWI53G0167

Identifier: 17.4.1.3.5
Parent bin: Protein biosynthesis > translation initiation > Pre-Initiation Complex (PIC) module > eIF3 mRNA-to-PIC binding complex
